Organism: Legionella drozanskii LLAP-1. Proteins placed by automatic annotation (unreviewed entries).

Sub-pathway: (S)-malate from isocitrate
Step 2 of 2: malate synthase (EC 2.3.3.9). Genes: aceB (Ldro_0733, A0A0W0T161)
  glyoxylate + acetyl-CoA + H2O = (S)-malate + CoA + H(+) [RHEA:18181]

Pathway: glyoxylate cycle (carbohydrate metabolism) in Legionella drozanskii LLAP-1.
